Peptidoglycan biosynthesis - Actinomyces capricornis
KEGG pathway acap00550
Organism: Actinomyces capricornis (Prokaryotes > Bacteria > Actinomycetota > Actinomyces)
The steps and any description are KEGG's general ones. This genome's genes are matched to them by orthology.
Class: Metabolism > Glycan biosynthesis and metabolism

Peptidoglycan is a macromolecule made of long aminosugar strands cross-linked by short peptides. It forms the cell wall in bacteria surrounding the cytoplasmic membrane. The glycan strands are typically comprised of repeating N-acetylglucosamine (GlcNAc) and N-acetylmuramic acid (MurNAc) disaccharides. Each MurNAc is linked to a peptide of three to five amino acid residues. Disaccharide subunits are first assembled on the cytoplasmic side of the bacterial membrane on a polyisoprenoid anchor (lipid I and II). Polymerization of disaccharide subunits by transglycosylases and cross-linking of glycan strands by transpeptidases occur on the other side of the membrane. Bacterial cell wall biosynthesis inhibitors form a major class of antibiotics.

Reactions:
UDP-N-acetyl-alpha-D-glucosamine => UDP-N-acetyl-3-(1-carboxyvinyl)-D-glucosamine. Phosphoenolpyruvate + UDP-N-acetyl-alpha-D-glucosamine <=> UDP-N-acetyl-3-(1-carboxyvinyl)-D-glucosamine + Orthophosphate (R00660, EC 2.5.1.7). Catalysed by UDP-N-acetylglucosamine 1-carboxyvinyltransferase: murA (MANAM107_20480).
UDP-N-acetyl-3-(1-carboxyvinyl)-D-glucosamine => UDP-N-acetylmuramate. UDP-N-acetylmuramate + NAD+ <=> UDP-N-acetyl-3-(1-carboxyvinyl)-D-glucosamine + NADH + H+ (R03191, EC 1.3.1.98). Catalysed by UDP-N-acetylmuramate dehydrogenase: murB (MANAM107_16270).
UDP-N-acetylmuramate => UDP-N-acetylmuramoyl-L-alanine. ATP + UDP-N-acetylmuramate + L-Alanine <=> ADP + Orthophosphate + UDP-N-acetylmuramoyl-L-alanine (R03193, EC 6.3.2.8). Catalysed by UDP-N-acetylmuramate--alanine ligase: murC (MANAM107_01090).
UDP-N-acetylmuramoyl-L-alanine => UDP-N-acetylmuramoyl-L-alanyl-D-glutamate. ATP + UDP-N-acetylmuramoyl-L-alanine + D-Glutamate <=> ADP + Orthophosphate + UDP-N-acetylmuramoyl-L-alanyl-D-glutamate (R02783, EC 6.3.2.9). Catalysed by UDP-N-acetylmuramoylalanine--D-glutamate ligase: murD (MANAM107_01120).
UDP-N-acetylmuramoyl-L-alanyl-gamma-D-glutamyl-L-lysine + D-Alanyl-D-alanine => UDPMurNAc(oyl-L-Ala-D-gamma-Glu-L-Lys-D-Ala-D-Ala). ATP + UDP-N-acetylmuramoyl-L-alanyl-gamma-D-glutamyl-L-lysine + D-Alanyl-D-alanine <=> ADP + Orthophosphate + UDPMurNAc(oyl-L-Ala-D-gamma-Glu-L-Lys-D-Ala-D-Ala) (R04573, EC 6.3.2.10). Catalysed by UDP-N-acetylmuramoyl-tripeptide--D-alanyl-D-alanine ligase: murF (MANAM107_01140).
UDPMurNAc(oyl-L-Ala-D-gamma-Glu-L-Lys-D-Ala-D-Ala) + di-trans,poly-cis-Undecaprenyl phosphate => MurAc(oyl-L-Ala-D-gamma-Glu-L-Lys-D-Ala-D-Ala)-diphospho-undecaprenol. UDPMurNAc(oyl-L-Ala-D-gamma-Glu-L-Lys-D-Ala-D-Ala) + di-trans,poly-cis-Undecaprenyl phosphate <=> UMP + MurAc(oyl-L-Ala-D-gamma-Glu-L-Lys-D-Ala-D-Ala)-diphospho-undecaprenol (R05629, EC 2.7.8.13). Catalysed by phospho-N-acetylmuramoyl-pentapeptide-transferase: mraY (MANAM107_01130).
MurAc(oyl-L-Ala-D-gamma-Glu-L-Lys-D-Ala-D-Ala)-diphospho-undecaprenol => Undecaprenyl-diphospho-N-acetylmuramoyl-(N-acetylglucosamine)-L-alanyl-gamma-D-glutamyl-L-lysyl-D-alanyl-D-alanine. MurAc(oyl-L-Ala-D-gamma-Glu-L-Lys-D-Ala-D-Ala)-diphospho-undecaprenol + UDP-N-acetyl-alpha-D-glucosamine <=> Undecaprenyl-diphospho-N-acetylmuramoyl-(N-acetylglucosamine)-L-alanyl-gamma-D-glutamyl-L-lysyl-D-alanyl-D-alanine + UDP (R05662, EC 2.4.1.227). Catalysed by UDP-N-acetylglucosamine--N-acetylmuramyl-(pentapeptide) pyrophosphoryl-undecaprenol N-acetylglucosamine transferase: murG (MANAM107_01100).
Undecaprenyl-diphospho-N-acetylmuramoyl-(N-acetylglucosamine)-L-alanyl-gamma-D-glutamyl-L-lysyl-D-alanyl-D-alanine => Undecaprenyl-diphospho-N-acetylmuramoyl-(N-acetylglucosamine)-L-alanyl-D-isoglutaminyl-L-lysyl-D-alanyl-D-alanine. ATP + Undecaprenyl-diphospho-N-acetylmuramoyl-(N-acetylglucosamine)-L-alanyl-gamma-D-glutamyl-L-lysyl-D-alanyl-D-alanine + Ammonia <=> ADP + Orthophosphate + Undecaprenyl-diphospho-N-acetylmuramoyl-(N-acetylglucosamine)-L-alanyl-D-isoglutaminyl-L-lysyl-D-alanyl-D-alanine (R05030, EC 6.3.5.13). Catalysed by lipid II isoglutaminyl synthase (glutamine-hydrolysing): MANAM107_09180; lipid II isoglutaminyl synthase (glutamine-hydrolysing): MANAM107_09170.
UDP-N-acetylmuramoyl-L-alanyl-D-glutamate => UDP-N-acetylmuramoyl-L-alanyl-gamma-D-glutamyl-meso-2,6-diaminopimelate. ATP + UDP-N-acetylmuramoyl-L-alanyl-D-glutamate + meso-2,6-Diaminoheptanedioate <=> ADP + Orthophosphate + UDP-N-acetylmuramoyl-L-alanyl-gamma-D-glutamyl-meso-2,6-diaminopimelate (R02788, EC 6.3.2.13). Catalysed by UDP-N-acetylmuramoyl-L-alanyl-D-glutamate--2,6-diaminopimelate ligase: murE (MANAM107_01150).
UDP-N-acetylmuramoyl-L-alanyl-gamma-D-glutamyl-meso-2,6-diaminopimelate + D-Alanyl-D-alanine => UDP-N-acetylmuramoyl-L-alanyl-D-glutamyl-6-carboxy-L-lysyl-D-alanyl-D-alanine. ATP + UDP-N-acetylmuramoyl-L-alanyl-gamma-D-glutamyl-meso-2,6-diaminopimelate + D-Alanyl-D-alanine <=> ADP + Orthophosphate + UDP-N-acetylmuramoyl-L-alanyl-D-glutamyl-6-carboxy-L-lysyl-D-alanyl-D-alanine (R04617, EC 6.3.2.10). Catalysed by UDP-N-acetylmuramoyl-tripeptide--D-alanyl-D-alanine ligase: murF.
UDP-N-acetylmuramoyl-L-alanyl-D-glutamyl-6-carboxy-L-lysyl-D-alanyl-D-alanine + di-trans,poly-cis-Undecaprenyl phosphate => Undecaprenyl-diphospho-N-acetylmuramoyl-L-alanyl-D-glutamyl-meso-2,6-diaminopimeloyl-D-alanyl-D-alanine. UDP-N-acetylmuramoyl-L-alanyl-D-glutamyl-6-carboxy-L-lysyl-D-alanyl-D-alanine + di-trans,poly-cis-Undecaprenyl phosphate <=> UMP + Undecaprenyl-diphospho-N-acetylmuramoyl-L-alanyl-D-glutamyl-meso-2,6-diaminopimeloyl-D-alanyl-D-alanine (R05630, EC 2.7.8.13). Catalysed by phospho-N-acetylmuramoyl-pentapeptide-transferase: mraY.
Undecaprenyl-diphospho-N-acetylmuramoyl-L-alanyl-D-glutamyl-meso-2,6-diaminopimeloyl-D-alanyl-D-alanine => Undecaprenyl-diphospho-N-acetylmuramoyl-(N-acetylglucosamine)-L-alanyl-D-glutamyl-meso-2,6-diaminopimeloyl-D-alanyl-D-alanine. Undecaprenyl-diphospho-N-acetylmuramoyl-L-alanyl-D-glutamyl-meso-2,6-diaminopimeloyl-D-alanyl-D-alanine + UDP-N-acetyl-alpha-D-glucosamine <=> Undecaprenyl-diphospho-N-acetylmuramoyl-(N-acetylglucosamine)-L-alanyl-D-glutamyl-meso-2,6-diaminopimeloyl-D-alanyl-D-alanine + UDP (R05032, EC 2.4.1.227). Catalysed by UDP-N-acetylglucosamine--N-acetylmuramyl-(pentapeptide) pyrophosphoryl-undecaprenol N-acetylglucosamine transferase: murG.
UDP-N-acetyl-3-(1-carboxyvinyl)-D-glucosamine => UDP-N-acetylmuramate. UDP-N-acetylmuramate + NADP+ <=> UDP-N-acetyl-3-(1-carboxyvinyl)-D-glucosamine + NADPH + H+ (R03192, EC 1.3.1.98). Catalysed by UDP-N-acetylmuramate dehydrogenase: murB.
D-Alanine <=> D-Alanyl-D-alanine. ATP + 2 D-Alanine <=> ADP + Orthophosphate + D-Alanyl-D-alanine (R01150, EC 6.3.2.4). Catalysed by D-alanine-D-alanine ligase: ddlA_1 (MANAM107_11400), ddlA_2 (MANAM107_20520).
trans,trans-Farnesyl diphosphate => di-trans,poly-cis-Undecaprenyl diphosphate. trans,trans-Farnesyl diphosphate + 8 Isopentenyl diphosphate <=> di-trans,poly-cis-Undecaprenyl diphosphate + 8 Diphosphate (R06447, EC 2.5.1.31). Catalysed by undecaprenyl diphosphate synthase: uppS_2 (MANAM107_09850), uppS_3 (MANAM107_21750).
di-trans,poly-cis-Undecaprenyl diphosphate => di-trans,poly-cis-Undecaprenyl phosphate. di-trans,poly-cis-Undecaprenyl diphosphate + H2O <=> di-trans,poly-cis-Undecaprenyl phosphate + Orthophosphate (R05627, EC 3.6.1.27). Catalysed by undecaprenyl-diphosphatase: uppP1 (MANAM107_04700).

Other genes on the map:
MANAM107_01160: cell division protein FtsI [K03587; EC 3.4.16.4]
MANAM107_11050: cell division protein FtsI [K05364]
MANAM107_15560: peptidase S13 [K07259; EC 3.4.16.4, 3.4.21.-]

Compounds on the reference map, across all species:
UDP-N-acetyl-alpha-D-glucosamine; D-Alanine; trans,trans-Farnesyl diphosphate; UDP-N-acetylmuramoyl-L-alanyl-D-glutamate; D-Alanyl-D-alanine; UDP-N-acetylmuramate; UDP-N-acetylmuramoyl-L-alanine; di-trans,poly-cis-Undecaprenyl diphosphate; UDP-N-acetyl-3-(1-carboxyvinyl)-D-glucosamine; UDPMurNAc(oyl-L-Ala-D-gamma-Glu-L-Lys-D-Ala-D-Ala); MurAc(oyl-L-Ala-D-gamma-Glu-L-Lys-D-Ala-D-Ala)-diphospho-undecaprenol; UDP-N-acetylmuramoyl-L-alanyl-gamma-D-glutamyl-meso-2,6-diaminopimelate; UDP-N-acetylmuramoyl-L-alanyl-D-glutamyl-6-carboxy-L-lysyl-D-alanyl-D-alanine; UDP-N-acetylmuramoyl-L-alanyl-gamma-D-glutamyl-L-lysine; Undecaprenyl-diphospho-N-acetylmuramoyl-(N-acetylglucosamine)-L-alanyl-gamma-D-glutamyl-L-lysyl-D-alanyl-D-alanine; Undecaprenyl-diphospho-N-acetylmuramoyl-(N-acetylglucosamine)-L-alanyl-D-isoglutaminyl-L-lysyl-D-alanyl-D-alanine; Undecaprenyl-diphospho-N-acetylmuramoyl-(N-acetylglucosamine)-L-alanyl-D-isoglutaminyl-L-lysyl-(glycyl)5-D-alanyl-D-alanine; Crosslinked peptidoglycan; Undecaprenyl-diphospho-N-acetylmuramoyl-L-alanyl-D-glutamyl-meso-2,6-diaminopimeloyl-D-alanyl-D-alanine; Undecaprenyl-diphospho-N-acetylmuramoyl-(N-acetylglucosamine)-L-alanyl-D-glutamyl-meso-2,6-diaminopimeloyl-D-alanyl-D-alanine; Undecaprenyl-diphospho-N-acetylmuramoyl-(N-acetylglucosamine)-L-alanyl-D-isoglutaminyl-L-lysyl-(glycyl)-D-alanyl-D-alanine; Undecaprenyl-diphospho-N-acetylmuramoyl-(N-acetylglucosamine)-L-alanyl-D-isoglutaminyl-L-lysyl-(glycyl)3-D-alanyl-D-alanine; Undecaprenyl-diphospho-N-acetylmuramoyl-(N-acetylglucosamine)-L-alanyl-gamma-D-glutamyl-L-lysyl-(L-alanyl-L-alanyl)-D-alanyl-D-alanine; Undecaprenyl-diphospho-N-acetylmuramoyl-(N-acetylglucosamine)-L-alanyl-gamma-D-glutamyl-L-lysyl-(L-alanyl)-D-alanyl-D-alanine; di-trans,poly-cis-Undecaprenyl phosphate; di-trans,poly-cis-Undecaprenol; UDP-N-acetyl-alpha-D-muramoyl-L-alanyl-L-glutamate

Related pathways:
D-Amino acid metabolism; Amino sugar and nucleotide sugar metabolism; Terpenoid backbone biosynthesis
